Isopentenyl diphosphate biosynthesis via mevalonate pathway in Cotesia congregata

Class: Isoprenoid biosynthesis. Proteins placed by automatic annotation (unreviewed entries).

Sub-pathway: isopentenyl diphosphate from (R)-mevalonate
Step 1 of 3: mevalonate kinase (EC 2.7.1.36). Genes: HICCMSTLAB_LOCUS1927 (A0A8J2EKR8)
  (R)-mevalonate + ATP = (R)-5-phosphomevalonate + ADP + H(+) [RHEA:17065]

Not placed at a step:
Other members. Genes: HICCMSTLAB_LOCUS8287 (A0A8J2MUR4)
